Organism: Zea mays
Source: MapMan bin assignment (MapMan store resource 537)

Catalytic component (5):
LOC100272765, LOC100282302, LOC100282834, LOC100283820, LOC100381284

Scaffold component (3):
LOC100283785, LOC732740, LOC103638140

Regulatory component TON2/FASS (2):
LOC100282304 LOC103641393

MapMan bin: Cell division > cytokinesis > preprophase microtubule organization > TON1-TRM-PP2A (TTP) preprophase band formation complex > PP2A-phosphatase subcomplex
Identifier: 13.4.1.2.3
Parent bin: Cell division > cytokinesis > preprophase microtubule organization > TON1-TRM-PP2A (TTP) preprophase band formation complex
Child terms with annotated genes: Cell division > cytokinesis > preprophase microtubule organization > TON1-TRM-PP2A (TTP) preprophase band formation complex > PP2A-phosphatase subcomplex > catalytic component (5); Cell division > cytokinesis > preprophase microtubule organization > TON1-TRM-PP2A (TTP) preprophase band formation complex > PP2A-phosphatase subcomplex > scaffold component (3); Cell division > cytokinesis > preprophase microtubule organization > TON1-TRM-PP2A (TTP) preprophase band formation complex > PP2A-phosphatase subcomplex > regulatory component TON2/FASS (2)
